Organism: Allobosea caraganae. Proteins placed by automatic annotation (unreviewed entries).

Member: 3-hydroxyisobutyrate dehydrogenase (EC 1.1.1.31). Genes: mmsB (DWE98_09170, A0A370L7J0)
  3-hydroxy-2-methylpropanoate + NAD(+) = 2-methyl-3-oxopropanoate + NADH + H(+) [RHEA:17681]

Pathway: L-valine degradation (amino-acid degradation) in Allobosea caraganae.
